MapMan bin: Multi-process regulation > circadian clock system > morning element regulation > activation factor (LWD)
Species: Actinidia chinensis
Database: MapMan bin assignment (PLAZA 5.0)
Identifier: 27.1.5.1
Parent bin: Multi-process regulation > circadian clock system > morning element regulation

Genes assigned to this bin (2):
- Actinidia19539
- Actinidia37704
